EMBL GEMs Monashia flava MUSC 78: Arginine and proline metabolism
Organism: Monashia flava MUSC 78
24 reactions and 25 genes.
The model file names no subsystems; reactions are grouped by the subsystem or pathway that their identifiers have in BiGG, VMH, KEGG or MetaCyc, so a group may be only a fragment of its pathway.

reaction | equation | compartment | EC | gene rule | PMID
Acetylornithine deacetylase | N2-Acetyl-L-ornithine + H2O → Acetate + Ornithine | cytosol | 3.5.1.16 | WP_083707510.1 | -
Ornithine carbamoyltransferase | Carbamoyl phosphate + Ornithine ⇌ L-Citrulline + H+ + Phosphate | cytosol | 2.1.3.3 | WP_076258682.1 | -
Argininosuccinate synthase | L-Aspartate + ATP + L-Citrulline → AMP + N(omega)-(L-Arginino)succinate + H+ + Diphosphate | cytosol | 6.3.4.5 | WP_076260930.1 | -
Argininosuccinate lyase | N(omega)-(L-Arginino)succinate ⇌ L-Arginine + Fumarate | cytosol | 4.3.2.1 | WP_076258766.1 or WP_076260930.1 | -
Ornithine cyclodeaminase | Ornithine → Ammonium + L-Proline | cytosol | 4.3.1.12 | WP_076260092.1 | -
Proline dehydrogenase | FAD + L-Proline → 1-Pyrroline-5-carboxylate + FADH2 + H+ | cytosol | 1.5.99.8 | WP_076260627.1 or WP_076261264.1 | -
1-pyrroline-5-carboxylate dehydrogenase | 1-Pyrroline-5-carboxylate + 2 H2O + NAD+ → L-Glutamate + H+ + NADH | cytosol | 1.5.1.12 | WP_076258322.1 or WP_076261264.1 | -
N-acetylglutamate synthase | Acetyl-CoA + L-Glutamate → N-Acetyl-L-glutamate + CoA + H+ | cytosol | 2.3.1.1 | WP_076258773.1 or WP_076260631.1 | -
Acetylglutamate kinase | N-Acetyl-L-glutamate + ATP → N-Acetyl-L-glutamyl 5-phosphate + ADP | cytosol | 2.7.2.8 | WP_076258771.1 | -
N-acetyl-g-glutamyl-phosphate reductase | N-Acetyl-L-glutamate 5-semialdehyde + NADP+ + Phosphate ⇌ N-Acetyl-L-glutamyl 5-phosphate + H+ + NADPH | cytosol | 1.2.1.38 | WP_076258775.1 | -
Acetylornithine transaminase | N2-Acetyl-L-ornithine + 2-Oxoglutarate ⇌ N-Acetyl-L-glutamate 5-semialdehyde + L-Glutamate | cytosol | 2.6.1.11 | WP_076258769.1 | -
N-acetylornithine deacetylase | N-Acetyl-L-glutamate 5-semialdehyde + H2O → Acetate + L-Glutamate 5-semialdehyde | cytosol | - | WP_083707510.1 | -
L-glutamate 5-semialdehyde dehydratase (spontaneous) | L-Glutamate 5-semialdehyde → 1-Pyrroline-5-carboxylate + H+ + H2O | cytosol | - | none (spontaneous) | -
Pyrroline-5-carboxylate reductase | 1-Pyrroline-5-carboxylate + 2 H+ + NADPH → NADP+ + L-Proline | cytosol | 1.5.1.2 | WP_076260481.1 | -
Pyrroline-5-carboxylate reductase(nadh) | 1-Pyrroline-5-carboxylate + 2 H+ + NADH → NAD+ + L-Proline | cytosol | 1.5.99.8 | WP_076260481.1 | -
Glutamate 5-kinase | ATP + L-Glutamate → ADP + L-Glutamate 5-phosphate | cytosol | 2.7.2.11 | WP_076259039.1 | -
Glutamate-5-semialdehyde dehydrogenase | L-Glutamate 5-phosphate + H+ + NADPH → L-Glutamate 5-semialdehyde + NADP+ + Phosphate | cytosol | 1.2.1.41 | WP_076259021.1 | -
Glutamate 5 semialdehyde dehydrogenase | L-Glutamate 5-phosphate + H+ + NADH → L-Glutamate 5-semialdehyde + NAD+ + Phosphate | cytosol | 1.2.1.41 | WP_076259021.1 | -
Ornithine transaminase | 2-Oxoglutarate + Ornithine → L-Glutamate + L-Glutamate 5-semialdehyde | cytosol | 2.6.1.13 | WP_076263792.1 | -
Putrescine Transaminase | 2-Oxoglutarate + Putrescine → 4-Aminobutanal + L-Glutamate | cytosol | 2.6.1.82 | - | -
Aminobutyraldehyde dehydrogenase | 4-Aminobutanal + H2O + NAD+ → 4-Aminobutanoate + 2 H+ + NADH | cytosol | 1.2.1.3 | WP_076260655.1 or WP_076264188.1 or WP_083707163.1 | -
4-aminobutyrate transaminase | 4-Aminobutanoate + 2-Oxoglutarate → L-Glutamate + Succinic semialdehyde | cytosol | 2.6.1.19 | WP_076262006.1 or WP_076262202.1 | -
Succinate-semialdehyde dehydrogenase (NAD) | H2O + NAD+ + Succinic semialdehyde → 2 H+ + NADH + Succinate | cytosol | 1.2.1.24 | WP_076258920.1 or WP_076260713.1 or WP_076264182.1 | -
Succinate-semialdehyde dehydrogenase (NADP) | H2O + NADP+ + Succinic semialdehyde → 2 H+ + NADPH + Succinate | cytosol | 1.2.1.79 | WP_076258920.1 or WP_076264182.1 | -